AGORA2 Streptococcus vestibularis ATCC 49124: Citric acid cycle
Organism: Streptococcus vestibularis ATCC 49124
7 reactions and 7 genes.

- Citrate ⇌ cis-Aconitate + H2O in the cytosol. aconitase (half-reaction A, Citrate hydro-lyase) (EC 4.2.1.3), encoded by unknown gene and (WP_003096897.1 or HMPREF9425_RS03675).
- cis-Aconitate + H2O ⇌ Isocitrate in the cytosol. aconitase (half-reaction B, Isocitrate hydro-lyase) (EC 4.2.1.3), encoded by (WP_003096897.1 or HMPREF9425_RS03675) and unknown gene.
- Isocitrate + NADP+ → 2-Oxoglutarate + CO2 + NADPH in the cytosol. Isocitrate Dehydrogenase (NADP) (EC 1.1.1.42), encoded by 889206.3.512_7.peg.
- 2-Demethylmenaquinol 8 + Fumarate → 2-Demethylmenaquinone 8 + Succinate in the cytosol. fumarate reductase (EC 1.3.99.1), no gene assigned.
- L-malate + NAD+ → CO2 + NADH + Pyruvate in the cytosol. malic enzyme (NAD) (EC 1.1.1.38), encoded by HMPREF9425_RS01740.
- Citrate + CoA + H+ ⇌ Acetyl-CoA + H2O + Oxaloacetate in the cytosol. Oxaloacetate synthase, reversible (EC 2.3.3.1, 2.3.3.3, 4.1.3.7), encoded by 889206.3.511.peg.
- ITP(3-) + Oxaloacetate → CO2 + IDP(3-) + Phosphoenolpyruvate in the cytosol. ITP oxaloacetate carboxy lyase adding ITP phosphoenolpyruvate forming, irreversible, encoded by WP_003097406.1 or HMPREF9425_RS05545.

Genes: WP_003096897.1, HMPREF9425_RS03675, 889206.3.512_7.peg, HMPREF9425_RS01740, WP_003097406.1, HMPREF9425_RS05545, 889206.3.511.peg